# 14 > 3 > 2 > 2

Organism: Solanum tuberosum
Source: MapMan bin assignment (Mercator4 v7, UniTato)

Genes assigned to this bin (2):
- Soltu.DM.02G017950
- Soltu.DM.09G000450

Identifier: 14.3.2.2
Parent bin: 14 > 3 > 2
